MapMan bin: DNA damage response > homologous recombination repair (HR) > BRCC DNA-damage response complex > component BRCC45
Species: Zoysia japonica ssp. nagirizaki
Database: MapMan bin assignment (PLAZA 5.0)
Identifier: 14.3.2.3
Parent bin: DNA damage response > homologous recombination repair (HR) > BRCC DNA-damage response complex

Genes assigned to this bin (2):
- Zjn_sc00008.1.g00640.1.sm.mkhc
- Zjn_sc00068.1.g03150.1.sm.mkhc
